Galactose metabolism in Planomonospora parontospora subsp. sphaerica

Class: Carbohydrate metabolism. Proteins placed by automatic annotation (unreviewed entries).

Member: galactokinase (EC 2.7.1.6). Genes: galK (PS9374_02366, A0A161LJP6)
  alpha-D-galactose + ATP = alpha-D-galactose 1-phosphate + ADP + H(+) [RHEA:13553]
Member: UDP-glucose--hexose-1-phosphate uridylyltransferase (EC 2.7.7.12). Genes: PS9374_06655 (A0A171DPJ2)
  alpha-D-galactose 1-phosphate + UDP-alpha-D-glucose = alpha-D-glucose 1-phosphate + UDP-alpha-D-galactose [RHEA:13989]
Member: UDP-glucose 4-epimerase (EC 5.1.3.2). Genes: PS9374_02204 (A0A161LGN2)
  UDP-alpha-D-glucose = UDP-alpha-D-galactose [RHEA:22168]
